A KEGG organism pathway
Organism: Apodemus sylvaticus (European woodmouse) (Eukaryotes > Animals > Mammals > Rodents)
Derived from the reference map by orthology, which does not show that the pathway is active here.

## Reaction sequence 1
(1) L-Tryptophan => L-Formylkynurenine. L-Tryptophan + Oxygen <=> L-Formylkynurenine (R00678, EC 1.13.11.11, 1.13.11.52). Catalysed by tryptophan 2,3-dioxygenase: Tdo2 (127683658); indoleamine 2,3-dioxygenase: Ido1 (127668598), Ido2 (127668979).
(2) L-Formylkynurenine => L-Kynurenine. L-Formylkynurenine + H2O <=> Formate + L-Kynurenine (R01959, EC 3.5.1.9). Catalysed by arylformamidase: Afmid (127695397).
(3) L-Kynurenine => 3-Hydroxy-L-kynurenine. L-Kynurenine + Oxygen + NADPH + H+ <=> 3-Hydroxy-L-kynurenine + NADP+ + H2O (R01960, EC 1.14.13.9). Catalysed by kynurenine 3-monooxygenase: Kmo (127697861).
(4) 3-Hydroxy-L-kynurenine => 3-Hydroxyanthranilate. 3-Hydroxy-L-kynurenine + H2O <=> 3-Hydroxyanthranilate + L-Alanine (R02668, EC 3.7.1.3). Catalysed by kynureninase: Kynu (127685333).
(5) 3-Hydroxyanthranilate => 2-Amino-3-carboxymuconate semialdehyde. 3-Hydroxyanthranilate + Oxygen <=> 2-Amino-3-carboxymuconate semialdehyde (R02665, EC 1.13.11.6). Catalysed by 3-hydroxyanthranilate 3,4-dioxygenase: Haao (127687656).
(6) 2-Amino-3-carboxymuconate semialdehyde => 2-Aminomuconate semialdehyde. 2-Amino-3-carboxymuconate semialdehyde <=> 2-Aminomuconate semialdehyde + CO2 (R04323, EC 4.1.1.45). Catalysed by aminocarboxymuconate-semialdehyde decarboxylase: Acmsd (127697404).
(7) 2-Aminomuconate semialdehyde => 2-Aminomuconate. 2-Aminomuconate semialdehyde + NAD+ + H2O <=> 2-Aminomuconate + H+ + NADH (R03889, EC 1.2.1.32). Catalysed by aminomuconate-semialdehyde dehydrogenase: Aldh8a1 (127673675).

## Reaction sequence 2
(1) L-Tryptophan => 5-Hydroxy-L-tryptophan. Tetrahydrobiopterin + L-Tryptophan + Oxygen <=> 5-Hydroxy-L-tryptophan + Dihydrobiopterin + H2O (R01814, EC 1.14.16.4). Catalysed by tryptophan 5-monooxygenase: Tph1 (127668803), Tph2 (127671066).
(2) 5-Hydroxy-L-tryptophan => Serotonin. 5-Hydroxy-L-tryptophan <=> Serotonin + CO2 (R02701, EC 4.1.1.28). Catalysed by aromatic-L-amino-acid/L-tryptophan decarboxylase: Ddc (127696049).
(3) Serotonin => N-Acetylserotonin. Acetyl-CoA + Serotonin <=> CoA + N-Acetylserotonin (R02911, EC 2.3.1.87). Catalysed by arylalkylamine N-acetyltransferase: Aanat (127695442).
(4) N-Acetylserotonin => Melatonin. S-Adenosyl-L-methionine + N-Acetylserotonin <=> S-Adenosyl-L-homocysteine + Melatonin (R03130, EC 2.1.1.4). Catalysed by acetylserotonin O-methyltransferase: Asmt (127676122).

## Further reactions
  L-Tryptophan => Tryptamine. L-Tryptophan <=> Tryptamine + CO2 (R00685, EC 4.1.1.105, 4.1.1.28). Catalysed by aromatic-L-amino-acid/L-tryptophan decarboxylase: Ddc.
  3-Hydroxyanthranilate => Cinnavalininate. 2 3-Hydroxyanthranilate + 4 Oxygen <=> Cinnavalininate + 2 Superoxide + 2 Hydrogen peroxide + 2 H+ (R02670, EC 1.11.1.6). Catalysed by catalase: Cat (127685677).
  Indole-3-acetaldehyde => Indole-3-acetate. Indole-3-acetaldehyde + NAD+ + H2O <=> Indole-3-acetate + NADH + H+ (R02678, EC 1.2.1.3). Catalysed by aldehyde dehydrogenase (NAD+): Aldh2 (127672736), Aldh1b1 (127680752), Aldh3a2 (127694236); aldehyde dehydrogenase family 9 member A1: Aldh9a1 (127697407); aldehyde dehydrogenase family 7 member A1: Aldh7a1 (127663912).
  L-Tryptophan => Indolepyruvate. L-Tryptophan + H2O + Oxygen <=> Indolepyruvate + Ammonia + Hydrogen peroxide (R00677, EC 1.4.3.2). Catalysed by L-amino-acid oxidase: Il4i1 (127669744), 127693934.
  L-Formylkynurenine => Formylanthranilate. L-Formylkynurenine + H2O <=> Formylanthranilate + L-Alanine (R03936, EC 3.7.1.3). Catalysed by kynureninase: Kynu.
  Formylanthranilate => Anthranilate. Formylanthranilate + H2O <=> Formate + Anthranilate (R00988, EC 3.5.1.9). Catalysed by arylformamidase: Afmid.
  L-Kynurenine => Anthranilate. L-Kynurenine + H2O <=> Anthranilate + L-Alanine (R00987, EC 3.7.1.3). Catalysed by kynureninase: Kynu.
  L-Kynurenine => 4-(2-Aminophenyl)-2,4-dioxobutanoate. L-Kynurenine + 2-Oxoglutarate <=> 4-(2-Aminophenyl)-2,4-dioxobutanoate + L-Glutamate (R01956, EC 2.6.1.7). Catalysed by kynurenine---oxoglutarate transaminase / cysteine-S-conjugate beta-lyase / glutamine---phenylpyruvate transaminase: Kyat3 (127682607), Kyat1 (127685172); kynurenine/2-aminoadipate aminotransferase: Aadat (127668779).
  3-Hydroxy-L-kynurenine => 4-(2-Amino-3-hydroxyphenyl)-2,4-dioxobutanoate. 3-Hydroxy-L-kynurenine + 2-Oxoglutarate <=> 4-(2-Amino-3-hydroxyphenyl)-2,4-dioxobutanoate + L-Glutamate (R04171, EC 2.6.1.7). Catalysed by kynurenine---oxoglutarate transaminase / cysteine-S-conjugate beta-lyase / glutamine---phenylpyruvate transaminase: Kyat3, Kyat1; kynurenine/2-aminoadipate aminotransferase: Aadat.
  3-Hydroxykynurenamine => 4,8-Dihydroxyquinoline. 3-Hydroxykynurenamine + Oxygen <=> 4,8-Dihydroxyquinoline + Ammonia + Hydrogen peroxide (R04907, EC 1.4.3.4). Catalysed by monoamine oxidase: Maob (127675248), Maoa (127675301).
  2-Oxoadipate => Glutaryl-CoA. 2-Oxoadipate + CoA + NAD+ <=> Glutaryl-CoA + CO2 + NADH + H+ (R01933, EC 1.2.1.-). Catalysed by dihydrolipoyl dehydrogenase: Dld (127687406); 2-oxoglutarate dehydrogenase E2 component (dihydrolipoamide succinyltransferase): Dlst (127687112); 2-oxoadipate dehydrogenase E1 component: Dhtkd1 (127665270).
  Glutaryl-CoA => Crotonoyl-CoA. Glutaryl-CoA + Electron-transferring flavoprotein <=> Crotonoyl-CoA + Reduced electron-transferring flavoprotein + CO2 (R02488, EC 1.3.8.6). Catalysed by glutaryl-CoA dehydrogenase: Gcdh (127671491).
  Crotonoyl-CoA => (S)-3-Hydroxybutanoyl-CoA. (S)-3-Hydroxybutanoyl-CoA <=> Crotonoyl-CoA + H2O (R03026, EC 4.2.1.17). Catalysed by enoyl-CoA hydratase: Echs1 (127694585); enoyl-CoA hydratase / 3-hydroxyacyl-CoA dehydrogenase / 3,2-trans-enoyl-CoA isomerase: Ehhadh (127666201); enoyl-CoA hydratase / long-chain 3-hydroxyacyl-CoA dehydrogenase: Hadha (127687509).
  (S)-3-Hydroxybutanoyl-CoA => Acetoacetyl-CoA. (S)-3-Hydroxybutanoyl-CoA + NAD+ <=> Acetoacetyl-CoA + NADH + H+ (R01975, EC 1.1.1.35). Catalysed by 3-hydroxyacyl-CoA dehydrogenase: Hadh (127682686); enoyl-CoA hydratase / 3-hydroxyacyl-CoA dehydrogenase / 3,2-trans-enoyl-CoA isomerase: Ehhadh.
  Acetoacetyl-CoA => Acetyl-CoA. 2 Acetyl-CoA <=> CoA + Acetoacetyl-CoA (R00238, EC 2.3.1.9). Catalysed by acetyl-CoA C-acetyltransferase: Acat2 (127673556), Acat1 (127689065).
  5-Hydroxy-L-tryptophan => 5-Hydroxy-N-formylkynurenine. 5-Hydroxy-L-tryptophan + Oxygen <=> 5-Hydroxy-N-formylkynurenine (R02702, EC 1.13.11.52). Catalysed by indoleamine 2,3-dioxygenase: Ido1, Ido2.
  5-Hydroxy-N-formylkynurenine => 5-Hydroxykynurenine. 5-Hydroxy-N-formylkynurenine + H2O <=> 5-Hydroxykynurenine + Formate (R04911, EC 3.5.1.9). Catalysed by arylformamidase: Afmid.
  5-Hydroxykynurenine => 5-Hydroxykynurenamine. 5-Hydroxykynurenamine + CO2 <=> 5-Hydroxykynurenine (R04909, EC 4.1.1.28). Catalysed by aromatic-L-amino-acid/L-tryptophan decarboxylase: Ddc.
  5-Hydroxykynurenamine => 4,6-Dihydroxyquinoline. 5-Hydroxykynurenamine + H2O + Oxygen <=> 4,6-Dihydroxyquinoline + Ammonia + Hydrogen peroxide + H2O (R04908, EC 1.4.3.4). Catalysed by monoamine oxidase: Maob, Maoa.
  Serotonin => 5-Hydroxyindoleacetaldehyde. Serotonin + H2O + Oxygen <=> 5-Hydroxyindoleacetaldehyde + Ammonia + Hydrogen peroxide (R02908, EC 1.4.3.4). Catalysed by monoamine oxidase: Maob, Maoa.
  5-Hydroxyindoleacetaldehyde => 5-Hydroxyindoleacetate. 5-Hydroxyindoleacetaldehyde + NAD+ + H2O <=> 5-Hydroxyindoleacetate + H+ + NADH (R04903, EC 1.2.1.3). Catalysed by aldehyde dehydrogenase (NAD+): Aldh2, Aldh1b1, Aldh3a2; aldehyde dehydrogenase family 9 member A1: Aldh9a1; aldehyde dehydrogenase family 7 member A1: Aldh7a1.
  5-Hydroxyindoleacetate => 5-Methoxyindoleacetate. S-Adenosyl-L-methionine + 5-Hydroxyindoleacetate <=> S-Adenosyl-L-homocysteine + 5-Methoxyindoleacetate (R04905, EC 2.1.1.4). Catalysed by acetylserotonin O-methyltransferase: Asmt.
  5-Hydroxyindoleacetaldehyde => 5-Hydroxyindoleacetate. 5-Hydroxyindoleacetaldehyde + Oxygen + H2O <=> 5-Hydroxyindoleacetate + Hydrogen peroxide (R04904, EC 1.2.3.1). Catalysed by aldehyde oxidase: 127692160, 127692162, 127692638.
  Serotonin => Formyl-5-hydroxykynurenamine. Serotonin + Oxygen <=> Formyl-5-hydroxykynurenamine (R02909, EC 1.13.11.52). Catalysed by indoleamine 2,3-dioxygenase: Ido1, Ido2.
  Serotonin => N-Methylserotonin. S-Adenosyl-L-methionine + Serotonin <=> S-Adenosyl-L-homocysteine + N-Methylserotonin (R02910, EC 2.1.1.49). Catalysed by methyltransferase: Inmt (127677462).
  Melatonin => Formyl-N-acetyl-5-methoxykynurenamine. Melatonin + Oxygen <=> Formyl-N-acetyl-5-methoxykynurenamine (R03628, EC 1.13.11.52). Catalysed by indoleamine 2,3-dioxygenase: Ido1, Ido2.
  Melatonin => 6-Hydroxymelatonin. Melatonin + [Reduced NADPH---hemoprotein reductase] + Oxygen <=> 6-Hydroxymelatonin + [Oxidized NADPH---hemoprotein reductase] + H2O (R03629, EC 1.14.14.1). Catalysed by cytochrome P450 family 1 subfamily A1: 127688993; cytochrome P450 family 1 subfamily A2: 127688996; cytochrome P450 family 1 subfamily B1: 127687627.
  Tryptamine => Indole-3-acetaldehyde. Tryptamine + H2O + Oxygen <=> Indole-3-acetaldehyde + Ammonia + Hydrogen peroxide (R02173, EC 1.4.3.4). Catalysed by monoamine oxidase: Maob, Maoa.
  Tryptamine => N-Methyltryptamine. S-Adenosyl-L-methionine + Tryptamine <=> S-Adenosyl-L-homocysteine + N-Methyltryptamine (R02174, EC 2.1.1.49). Catalysed by methyltransferase: Inmt.

The pathway described above: Tryptophan metabolism - Apodemus sylvaticus (European woodmouse)
KEGG pathway asyl00380
Class: Metabolism > Amino acid metabolism

## Modules complete in this genome
  Melatonin biosynthesis, animals, tryptophan => serotonin => melatonin (M00037)
  Tryptophan metabolism, tryptophan => kynurenine => 2-aminomuconate (M00038)
  NAD biosynthesis, tryptophan => quinolinate => NAD (M00912)
